Protein homeostasis > proteolysis > cysteine-type peptidase activities > C50-class protease separase (AESP)
Lupinus albus, MapMan bin assignment (PLAZA 5.0)

Identifier: 19.4.1.6
Parent bin: Protein homeostasis > proteolysis > cysteine-type peptidase activities

Genes assigned to this bin (1):
- Lalb_Chr20g0123401
